Organism: Prauserella rugosa. Proteins placed by automatic annotation (unreviewed entries).

Sub-pathway: 1,4-dihydroxy-2-naphthoate from chorismate
Step 2 of 7: 2-succinyl-5-enolpyruvyl-6-hydroxy-3-cyclohexene-1-carboxylic-acid synthase (EC 2.2.1.9). Genes: menD (JD82_03945, A0A660CF73)
  isochorismate + 2-oxoglutarate + H(+) = 5-enolpyruvoyl-6-hydroxy-2-succinyl-cyclohex-3-ene-1-carboxylate + CO2 [RHEA:25593]
Step 4 of 7: o-succinylbenzoate synthase (EC 4.2.1.113). Genes: menC (JD82_02875, A0A660CF42)
  (1R,6R)-6-hydroxy-2-succinyl-cyclohexa-2,4-diene-1-carboxylate = 2-succinylbenzoate + H2O [RHEA:10196]
Step 6 of 7: 1,4-dihydroxy-2-naphthoyl-CoA synthase (EC 4.1.3.36). Genes: menB (JD82_03944, A0A660CLI8)
  2-succinylbenzoyl-CoA + H(+) = 1,4-dihydroxy-2-naphthoyl-CoA + H2O [RHEA:26562]

Pathway: 1,4-dihydroxy-2-naphthoate biosynthesis (quinol/quinone metabolism) in Prauserella rugosa.
